Organism: Streptomyces albireticuli. Proteins placed by automatic annotation (unreviewed entries).

Sub-pathway: spermidine from putrescine
Step 1 of 1: spermidine synthase (EC 2.5.1.16). Genes: speE (CK936_34735, A0A2A2CW93)
  S-adenosyl 3-(methylsulfanyl)propylamine + putrescine = S-methyl-5'-thioadenosine + spermidine + H(+) [RHEA:12721]

Pathway: spermidine biosynthesis (amine and polyamine biosynthesis) in Streptomyces albireticuli.
